Acarbose and validamycin biosynthesis - Hydrogenovibrio crunogenus
KEGG pathway tcx00525
Organism: Hydrogenovibrio crunogenus (Prokaryotes > Bacteria > other Gammaproteobacteria > Hydrogenovibrio)
Derived from the reference map by orthology, which does not show that the pathway is active here.
Only part of this genome's gene assignments is listed here.
Class: Metabolism > Biosynthesis of other secondary metabolites

## Reactions
* dTDP-glucose => dTDP-4-oxo-6-deoxy-D-glucose. dTDP-glucose <=> dTDP-4-oxo-6-deoxy-D-glucose + H2O (R06513, EC 4.2.1.46). Catalysed by dTDP-glucose 4,6-dehydratase: Tcr_1462.
